# Streptomycin biosynthesis - Pseudomonas wadenswilerensis B21-022
KEGG pathway pwd00521
Organism: Pseudomonas wadenswilerensis B21-022
Projected from a reference pathway through KEGG orthologs, so not all of it need apply to this organism.
Only part of this genome's gene assignments is listed here.
Class: Metabolism > Biosynthesis of other secondary metabolites

Reactions:
* D-Glucose 1-phosphate <=> D-Glucose 6-phosphate (R08639, EC 5.4.2.2). Catalysed by phosphoglucomutase: pgm (LOY45_12255).
* 1D-myo-Inositol 3-phosphate => myo-Inositol. 1D-myo-Inositol 3-phosphate + H2O <=> myo-Inositol + Orthophosphate (R01187, EC 3.1.3.25). Catalysed by myo-inositol-1(or 4)-monophosphatase: suhB (LOY45_04390).
